Pathway: Pentose phosphate pathway - Isorropodon fossajaponicum endosymbiont
KEGG pathway ifo00030
Organism: Isorropodon fossajaponicum endosymbiont (Prokaryotes > Bacteria > other Gammaproteobacteria > unclassified Gammaproteobacteria)
Genes are placed on KEGG's reference pathway by orthology. The organism may not use every step.
Class: Metabolism > Carbohydrate metabolism

The pentose phosphate pathway is a process of glucose turnover that produces NADPH as reducing equivalents and pentoses as essential parts of nucleotides. There are two different phases in the pathway. One is irreversible oxidative phase in which glucose-6P is converted to ribulose-5P by oxidative decarboxylation, and NADPH is generated. The other is reversible non-oxidative phase in which phosphorylated sugars are interconverted to generate xylulose-5P, ribulose-5P, and ribose-5P. Phosphoribosyl pyrophosphate (PRPP) formed from ribose-5P is an activated compound used in the biosynthesis of histidine and purine/pyrimidine nucleotides. This pathway map also shows the Entner-Doudoroff pathway where 6-P-gluconate is dehydrated and then cleaved into pyruvate and glyceraldehyde-3P.

Pentose phosphate pathway (Pentose phosphate cycle) (module M00004, partly present):
Step 1: beta-D-Glucose 6-phosphate => D-Glucono-1,5-lactone 6-phosphate. Reaction R02736 or R10907. No gene is listed for this step.
Step 2: D-Glucono-1,5-lactone 6-phosphate => 6-Phospho-D-gluconate. Reaction R02035. No gene is listed for this step.
Step 3: 6-Phospho-D-gluconate => D-Ribulose 5-phosphate. Reaction R01528 or R10221. No gene is listed for this step.
Step 4: D-Ribulose 5-phosphate <=> D-Xylulose 5-phosphate (R01529, EC 5.1.3.1). Catalysed by ribulose-phosphate 3-epimerase: rpe (CVFO_1504).
Step 5: From the product of step 3: D-Ribulose 5-phosphate <=> D-Ribose 5-phosphate. D-Ribose 5-phosphate <=> D-Ribulose 5-phosphate (R01056, EC 5.3.1.6). Catalysed by ribose 5-phosphate isomerase A: rpiA (CVFO_1410).
Step 6: D-Ribose 5-phosphate + D-Xylulose 5-phosphate <=> Sedoheptulose 7-phosphate + D-Glyceraldehyde 3-phosphate. Sedoheptulose 7-phosphate + D-Glyceraldehyde 3-phosphate <=> D-Ribose 5-phosphate + D-Xylulose 5-phosphate (R01641, EC 2.2.1.1). Catalysed by transketolase: tktA (CVFO_0364).
Step 7: Sedoheptulose 7-phosphate + D-Glyceraldehyde 3-phosphate <=> D-Erythrose 4-phosphate + D-Fructose 6-phosphate. Reaction R08575. No gene is listed for this step.
Step 8: D-Erythrose 4-phosphate + D-Xylulose 5-phosphate <=> D-Fructose 6-phosphate + D-Glyceraldehyde 3-phosphate. D-Fructose 6-phosphate + D-Glyceraldehyde 3-phosphate <=> D-Erythrose 4-phosphate + D-Xylulose 5-phosphate (R01067, EC 2.2.1.1). Catalysed by transketolase: tktA.
Step 9: D-Fructose 6-phosphate <=> alpha-D-Glucose 6-phosphate. alpha-D-Glucose 6-phosphate <=> D-Fructose 6-phosphate (R13199, EC 5.3.1.9). Catalysed by glucose-6-phosphate isomerase: pgi (CVFO_0707).
Step 10: alpha-D-Glucose 6-phosphate <=> beta-D-Glucose 6-phosphate (R02739, EC 5.3.1.9). Catalysed by glucose-6-phosphate isomerase: pgi.

Formaldehyde assimilation, ribulose monophosphate pathway (module M00345, partly present):
Step 1: D-Ribulose 5-phosphate + Formaldehyde <=> D-arabino-Hex-3-ulose 6-phosphate. Reaction R05338. No gene is listed for this step.
Step 2: D-arabino-Hex-3-ulose 6-phosphate <=> D-Fructose 6-phosphate. Reaction R05339. No gene is listed for this step.
Step 3: D-Fructose 6-phosphate => D-Fructose 1,6-bisphosphate. ATP + D-Fructose 6-phosphate <=> ADP + D-Fructose 1,6-bisphosphate (R00756, EC 2.7.1.11). Catalysed by ATP-dependent phosphofructokinase / diphosphate-dependent phosphofructokinase: pfkA (CVFO_0399).
Step 4: D-Fructose 1,6-bisphosphate <=> D-Glyceraldehyde 3-phosphate. D-Fructose 1,6-bisphosphate <=> Glycerone phosphate + D-Glyceraldehyde 3-phosphate (R01068, EC 4.1.2.13). Catalysed by fructose-bisphosphate aldolase, class II: fbaA (CVFO_0369).

Further reactions:
- D-Ribose 5-phosphate <=> 5-Phospho-alpha-D-ribose 1-diphosphate. ATP + D-Ribose 5-phosphate <=> AMP + 5-Phospho-alpha-D-ribose 1-diphosphate (R01049, EC 2.7.6.1). Catalysed by ribose-phosphate pyrophosphokinase: pRPS (CVFO_1250).
- D-Fructose 6-phosphate <=> D-Fructose 1,6-bisphosphate. Diphosphate + D-Fructose 6-phosphate <=> Orthophosphate + D-Fructose 1,6-bisphosphate (R00764, EC 2.7.1.90). Catalysed by ATP-dependent phosphofructokinase / diphosphate-dependent phosphofructokinase: pfkA.
- alpha-D-Glucose 6-phosphate <=> beta-D-Fructose 6-phosphate (R02740, EC 5.3.1.9). Catalysed by glucose-6-phosphate isomerase: pgi.
- alpha-D-Ribose 1-phosphate <=> D-Ribose 5-phosphate (R01057, EC 5.4.2.2). Catalysed by phosphomannomutase / phosphoglucomutase: pgm (CVFO_0451).

Modules complete in this genome:
- PRPP biosynthesis, ribose-5P => PRPP (M00005)
